Histidine metabolism - Allocoprobacillus halotolerans
KEGG pathway ahq00340
Organism: Allocoprobacillus halotolerans (Prokaryotes > Bacteria > other Bacillota > Allocoprobacillus)
Projected from a reference pathway through KEGG orthologs, so not all of it need apply to this organism.
Class: Metabolism > Amino acid metabolism

Histidine biosynthesis, PRPP => histidine (module M00026, partly present):
(1) 5-Phospho-alpha-D-ribose 1-diphosphate <=> 1-(5-Phospho-D-ribosyl)-ATP. 1-(5-Phospho-D-ribosyl)-ATP + Diphosphate <=> ATP + 5-Phospho-alpha-D-ribose 1-diphosphate (R01071, EC 2.4.2.17). Catalysed by ATP phosphoribosyltransferase: hisG (NMU03_11320).
(2) 1-(5-Phospho-D-ribosyl)-ATP => Phosphoribosyl-AMP. 1-(5-Phospho-D-ribosyl)-ATP + H2O <=> Phosphoribosyl-AMP + Diphosphate (R04035, EC 3.6.1.31). Catalysed by phosphoribosyl-AMP cyclohydrolase / phosphoribosyl-ATP pyrophosphohydrolase: hisIE (NMU03_11355).
(3) Phosphoribosyl-AMP => 5-(5-Phospho-D-ribosylaminoformimino)-1-(5-phosphoribosyl)-imidazole-4-carboxamide. Phosphoribosyl-AMP + H2O <=> 5-(5-Phospho-D-ribosylaminoformimino)-1-(5-phosphoribosyl)-imidazole-4-carboxamide (R04037, EC 3.5.4.19). Catalysed by phosphoribosyl-AMP cyclohydrolase / phosphoribosyl-ATP pyrophosphohydrolase: hisIE.
(4) 5-(5-Phospho-D-ribosylaminoformimino)-1-(5-phosphoribosyl)-imidazole-4-carboxamide <=> N-(5'-Phospho-D-1'-ribulosylformimino)-5-amino-1-(5''-phospho-D-ribosyl)-4-imidazolecarboxamide (R04640, EC 5.3.1.16). Catalysed by phosphoribosylformimino-5-aminoimidazole carboxamide ribotide isomerase: hisA (NMU03_11345).
(5) N-(5'-Phospho-D-1'-ribulosylformimino)-5-amino-1-(5''-phospho-D-ribosyl)-4-imidazolecarboxamide => D-erythro-1-(Imidazol-4-yl)glycerol 3-phosphate. N-(5'-Phospho-D-1'-ribulosylformimino)-5-amino-1-(5''-phospho-D-ribosyl)-4-imidazolecarboxamide + L-Glutamine <=> D-erythro-1-(Imidazol-4-yl)glycerol 3-phosphate + 1-(5'-Phosphoribosyl)-5-amino-4-imidazolecarboxamide + L-Glutamate (R04558, EC 4.3.2.10). Catalysed by imidazole glycerol-phosphate synthase subunit HisH: hisH (NMU03_11335).
(6) D-erythro-1-(Imidazol-4-yl)glycerol 3-phosphate => 3-(Imidazol-4-yl)-2-oxopropyl phosphate. D-erythro-1-(Imidazol-4-yl)glycerol 3-phosphate <=> 3-(Imidazol-4-yl)-2-oxopropyl phosphate + H2O (R03457, EC 4.2.1.19). Catalysed by imidazoleglycerol-phosphate dehydratase: hisB (NMU03_11330).
(7) 3-(Imidazol-4-yl)-2-oxopropyl phosphate <=> L-Histidinol phosphate. L-Histidinol phosphate + 2-Oxoglutarate <=> 3-(Imidazol-4-yl)-2-oxopropyl phosphate + L-Glutamate (R03243, EC 2.6.1.9). Catalysed by histidinol-phosphate aminotransferase: hisC (NMU03_08890).
(8) L-Histidinol phosphate => L-Histidinol. L-Histidinol phosphate + H2O <=> L-Histidinol + Orthophosphate (R03013, EC 3.1.3.15). Catalysed by histidinol-phosphatase (PHP family): NMU03_04590, NMU03_05550, NMU03_07070, NMU03_13830, NMU03_16060.
(9) L-Histidinol => L-Histidinal. L-Histidinol + NAD+ <=> L-Histidinal + NADH + H+ (R03012, EC 1.1.1.23). Catalysed by histidinol dehydrogenase: hisD (NMU03_11325).
(10) L-Histidinal => L-Histidine. L-Histidinal + H2O + NAD+ <=> L-Histidine + NADH + H+ (R01163, EC 1.1.1.23). Catalysed by histidinol dehydrogenase: hisD.

Further reactions:
Imidazole-4-acetaldehyde => Imidazole-4-acetate. Imidazole-4-acetaldehyde + NAD+ + H2O <=> Imidazole-4-acetate + NADH + H+ (R04065, EC 1.2.1.3). Catalysed by aldehyde dehydrogenase (NAD+): NMU03_06095.
